CTP biosynthesis via de novo pathway in Aspergillus fischeri NRRL 181

Class: Pyrimidine metabolism. Proteins placed by automatic annotation (unreviewed entries).

Sub-pathway: CTP from UDP
Step 2 of 2: CTP synthase (glutamine hydrolyzing) (EC 6.3.4.2). Genes: NFIA_026360 (A1DCK2)
  UTP + L-glutamine + ATP + H2O = CTP + L-glutamate + ADP + phosphate + 2 H(+) [RHEA:26426]
